Riboflavin metabolism - Weissella ceti WS74
KEGG pathway wct00740
Organism: Weissella ceti WS74 (Prokaryotes > Bacteria > Bacilli > Weissella)
Genes are placed on KEGG's reference pathway by orthology. The organism may not use every step.
Class: Metabolism > Metabolism of cofactors and vitamins

Reactions
* Riboflavin => FMN. ATP + Riboflavin <=> ADP + FMN (R00549, EC 2.7.1.26). Catalysed by riboflavin kinase / FMN adenylyltransferase: WS74_0442.
* FMN => FAD. ATP + FMN <=> Diphosphate + FAD (R00161, EC 2.7.7.2). Catalysed by riboflavin kinase / FMN adenylyltransferase: WS74_0442.
* Dimethylallyl diphosphate => Dimethylallyl phosphate. Dimethylallyl diphosphate + H2O <=> Dimethylallyl phosphate + Orthophosphate (R12896, EC 3.6.1.-). Catalysed by ADP-ribose diphosphatase: WS74_0263.
* Prenol => Dimethylallyl phosphate. Prenol + ATP <=> Dimethylallyl phosphate + ADP (R12897, EC 2.7.1.-). Catalysed by hydroxyethylthiazole kinase: WS74_0582.
